# Protein modification > phosphorylation > protein aspartate phosphatase superfamily > FCP phosphatase families > subcluster I phosphatase

Organism: Erigeron canadensis
Source: MapMan bin assignment (PLAZA 5.0)

Genes assigned to this bin (5):
ECA232G1458, ECA232G4798, ECA246G4580, ECA247G2112, ECA248G1348

Identifier: 18.4.26.1.7
Parent bin: Protein modification > phosphorylation > protein aspartate phosphatase superfamily > FCP phosphatase families
